NAT14
Organism: Homo sapiens
Evidence: text mining, prediction, high-throughput screens or automatic expansion of pathway diagrams; not curated as such by hand
Identifier: Q8WUY8
Protein name: Probable N-acetyltransferase 14

Text-mined or predicted regulation:
- Transcription factors without a cited paper, each regulates transcription of NAT14: ETS1 [PAZAR, DoRothEA confidence D]

Intercellular roles and location: intracellular, transmembrane, transmembrane predicted